Pathway: Pyruvate metabolism - Sphingomonas sinipercae
KEGG pathway ssin00620
Organism: Sphingomonas sinipercae (Prokaryotes > Bacteria > Alphaproteobacteria > Sphingomonas)
Genes are placed on KEGG's reference pathway by orthology. The organism may not use every step.
Class: Metabolism > Carbohydrate metabolism

Pyruvate oxidation, pyruvate => acetyl-CoA (module M00307, complete in this genome):
(1) Pyruvate + Thiamin diphosphate => 2-(alpha-Hydroxyethyl)thiamine diphosphate. Pyruvate + Thiamin diphosphate <=> 2-(alpha-Hydroxyethyl)thiamine diphosphate + CO2 (R00014, EC 1.2.4.1). Catalysed by pyruvate dehydrogenase E1 component subunit alpha: pdhA (G7078_05985); pyruvate dehydrogenase E1 component subunit beta: G7078_05990.
(2) 2-(alpha-Hydroxyethyl)thiamine diphosphate + Enzyme N6-(lipoyl)lysine <=> [Dihydrolipoyllysine-residue acetyltransferase] S-acetyldihydrolipoyllysine + Thiamin diphosphate (R03270, EC 1.2.4.1). Catalysed by pyruvate dehydrogenase E1 component subunit alpha: pdhA; pyruvate dehydrogenase E1 component subunit beta: G7078_05990.
(3) [Dihydrolipoyllysine-residue acetyltransferase] S-acetyldihydrolipoyllysine <=> Acetyl-CoA + Enzyme N6-(dihydrolipoyl)lysine. Acetyl-CoA + Enzyme N6-(dihydrolipoyl)lysine <=> CoA + [Dihydrolipoyllysine-residue acetyltransferase] S-acetyldihydrolipoyllysine (R02569, EC 2.3.1.12). Catalysed by pyruvate dehydrogenase E2 component (dihydrolipoyllysine-residue acetyltransferase): G7078_04305.
  Alternative to steps 1-3: Pyruvate => Acetyl-CoA. Pyruvate + CoA + NAD+ <=> Acetyl-CoA + CO2 + NADH + H+ (R00209, EC 1.2.1.104). Catalysed by pyruvate dehydrogenase E1 component subunit alpha: pdhA; pyruvate dehydrogenase E1 component subunit beta: G7078_05990; dihydrolipoyl dehydrogenase: lpdA (G7078_04065), lpdA (G7078_09815); pyruvate dehydrogenase E2 component (dihydrolipoyllysine-residue acetyltransferase): G7078_04305. Alternatively: 2 Reduced ferredoxin + Acetyl-CoA + CO2 + 2 H+ <=> 2 Oxidized ferredoxin + Pyruvate + CoA (R01196, EC 1.2.7.11). Catalysed by 2-oxoglutarate/2-oxoacid ferredoxin oxidoreductase subunit alpha: G7078_08215; 2-oxoglutarate/2-oxoacid ferredoxin oxidoreductase subunit beta: G7078_08210.
(4) Enzyme N6-(dihydrolipoyl)lysine <=> Enzyme N6-(lipoyl)lysine. Enzyme N6-(dihydrolipoyl)lysine + NAD+ <=> Enzyme N6-(lipoyl)lysine + NADH + H+ (R07618, EC 1.8.1.4). Catalysed by dihydrolipoyl dehydrogenase: lpdA.

Further reactions:
  (S)-Malate <=> Pyruvate + CO2. (S)-Malate + NADP+ <=> Pyruvate + CO2 + NADPH + H+ (R00216, EC 1.1.1.40). Catalysed by malate dehydrogenase (oxaloacetate-decarboxylating)(NADP+): G7078_02110.
  Oxaloacetate <=> (S)-Malate. (S)-Malate + NAD+ <=> Oxaloacetate + NADH + H+ (R00342, EC 1.1.1.37). Catalysed by malate dehydrogenase: mdh (G7078_09770).
  Phosphoenolpyruvate => Pyruvate. ATP + Pyruvate <=> ADP + Phosphoenolpyruvate (R00200, EC 2.7.1.40). Catalysed by pyruvate kinase: pyk (G7078_03290).
  Acetate <=> Acetyl adenylate. ATP + Acetate <=> Diphosphate + Acetyl adenylate (R00316, EC 6.2.1.1). Catalysed by acetyl-CoA synthetase: acs (G7078_00615).
  Acetyl adenylate <=> Acetyl-CoA. Acetyl adenylate + CoA <=> AMP + Acetyl-CoA (R00236, EC 6.2.1.1). Catalysed by acetyl-CoA synthetase: acs.
  Acetyl-CoA => Acetoacetyl-CoA. 2 Acetyl-CoA <=> CoA + Acetoacetyl-CoA (R00238, EC 2.3.1.9). Catalysed by acetyl-CoA C-acetyltransferase: G7078_04660.
  Acetyl-CoA => (S)-Malate. (S)-Malate + CoA <=> Acetyl-CoA + H2O + Glyoxylate (R00472, EC 2.3.3.9). Catalysed by malate synthase: aceB (G7078_01125).
  Acetyl-CoA => Malonyl-CoA. ATP + Acetyl-CoA + HCO3- <=> ADP + Orthophosphate + Malonyl-CoA (R00742, EC 6.4.1.2). Catalysed by acetyl-CoA carboxylase, biotin carboxylase subunit: accC (G7078_09360); acetyl-CoA carboxylase carboxyl transferase subunit alpha: G7078_08615; acetyl-CoA carboxylase carboxyl transferase subunit beta: G7078_05540; acetyl-CoA carboxylase biotin carboxyl carrier protein: accB (G7078_09355).
  Oxaloacetate <=> Phosphoenolpyruvate. ATP + Oxaloacetate <=> ADP + Phosphoenolpyruvate + CO2 (R00341, EC 4.1.1.49). Catalysed by phosphoenolpyruvate carboxykinase (ATP): G7078_05215.
  Phosphoenolpyruvate => Pyruvate. Nucleoside triphosphate + Pyruvate <=> NDP + Phosphoenolpyruvate (R02320, EC 2.7.1.40). Catalysed by pyruvate kinase: pyk.
  (S)-Malate <=> Fumarate. (S)-Malate <=> Fumarate + H2O (R01082, EC 4.2.1.2). Catalysed by fumarate hydratase, class II: fumC (G7078_03010).
  (S)-Lactate => Pyruvate. (S)-Lactate + 2 Ferricytochrome c <=> Pyruvate + 2 Ferrocytochrome c + 2 H+ (R00196, EC 1.1.2.3). Catalysed by L-lactate dehydrogenase (cytochrome): G7078_02385.
  Ethanol <=> Acetaldehyde. Ethanol + NADP+ <=> Acetaldehyde + NADPH + H+ (R00746, EC 1.1.1.2). Catalysed by alcohol dehydrogenase (NADP+): G7078_00610.
  Ethanol <=> Acetaldehyde. Ethanol + NAD+ <=> Acetaldehyde + NADH + H+ (R00754, EC 1.1.1.1). Catalysed by S-(hydroxymethyl)glutathione dehydrogenase / alcohol dehydrogenase: G7078_07220.
  (R)-S-Lactoylglutathione => (R)-Lactate. (R)-S-Lactoylglutathione + H2O <=> Glutathione + (R)-Lactate (R01736, EC 3.1.2.6). Catalysed by hydroxyacylglutathione hydrolase: gloB (G7078_01960), G7078_03150.
  (R)-S-Lactoylglutathione <=> Methylglyoxal. (R)-S-Lactoylglutathione <=> Glutathione + Methylglyoxal (R02530, EC 4.4.1.5). Catalysed by lactoylglutathione lyase: G7078_01965.

Compounds on the reference map, across all species:
Pyruvate; Acetyl-CoA; Acetate; Oxaloacetate; Succinate; Formate; Thiamin diphosphate; Phosphoenolpyruvate; Malonyl-CoA; Acetaldehyde; Fumarate; (S)-Malate; (S)-Lactate; Acetyl phosphate; (R)-Lactate; Acetoacetyl-CoA; (S)-Lactaldehyde; Ethanol; Methylglyoxal; (R)-Lactaldehyde; (R)-2-Hydroxybutane-1,2,4-tricarboxylate; (R)-2-Ethylmalate; alpha-Isopropylmalate; Acetylenedicarboxylate; (R)-S-Lactoylglutathione; 2-Hydroxyethylenedicarboxylate; 2-(alpha-Hydroxyethyl)thiamine diphosphate; Acetyl adenylate; 2-Propylmalate; Enzyme N6-(lipoyl)lysine; Enzyme N6-(dihydrolipoyl)lysine; [Dihydrolipoyllysine-residue acetyltransferase] S-acetyldihydrolipoyllysine

Modules complete in this genome:
  Pyruvate oxidation, pyruvate => acetyl-CoA (M00307)

Related pathways:
  Glycolysis / Gluconeogenesis; Citrate cycle (TCA cycle); Fatty acid biosynthesis; Alanine, aspartate and glutamate metabolism; Glycine, serine and threonine metabolism; Valine, leucine and isoleucine biosynthesis; Lysine biosynthesis; Glyoxylate and dicarboxylate metabolism; Propanoate metabolism; Butanoate metabolism; Nicotinate and nicotinamide metabolism
